A KEGG organism pathway
Organism: Aneurinibacillus uraniidurans (Prokaryotes > Bacteria > Bacilli > Aneurinibacillus)
Projected from a reference pathway through KEGG orthologs, so not all of it need apply to this organism.
Only part of this genome's gene assignments is listed here.

[Genes]
* PO771_17335: 16S ribosomal RNA [K01977]
* rplA (PO771_18685): large subunit ribosomal protein L1 [K02863]
* rplJ (PO771_18680): large subunit ribosomal protein L10 [K02864]
* rplK (PO771_18690): large subunit ribosomal protein L11 [K02867]
* rplN (PO771_18435): large subunit ribosomal protein L14 [K02874]
* rplO (PO771_18390): large subunit ribosomal protein L15 [K02876]
* rplP (PO771_18450): large subunit ribosomal protein L16 [K02878]
* rplQ (PO771_18345): large subunit ribosomal protein L17 [K02879]
* rplR (PO771_18405): large subunit ribosomal protein L18 [K02881]
* rplT (PO771_15345): large subunit ribosomal protein L20 [K02887]
* rplU (PO771_03980): large subunit ribosomal protein L21 [K02888]
* rplV (PO771_18460): large subunit ribosomal protein L22 [K02890]
* rplW (PO771_18475): large subunit ribosomal protein L23 [K02892]
* rplX (PO771_18430): large subunit ribosomal protein L24 [K02895]
* rpmA (PO771_03990): large subunit ribosomal protein L27 [K02899]
* rpmB (PO771_06505): large subunit ribosomal protein L28 [K02902]
* rpmC (PO771_18445): large subunit ribosomal protein L29 [K02904]
* rplC (PO771_18485): large subunit ribosomal protein L3 [K02906]
* rpmD (PO771_18395): large subunit ribosomal protein L30 [K02907]
* rpmE (PO771_01025): large subunit ribosomal protein L31 [K02909]
* rpmF (PO771_06570): large subunit ribosomal protein L32 [K02911]
* rpmG (PO771_18705): large subunit ribosomal protein L33 [K02913]
* rpmH (PO771_00050): large subunit ribosomal protein L34 [K02914]
* rpmI (PO771_15350): large subunit ribosomal protein L35 [K02916]
* rpmJ (PO771_18365): large subunit ribosomal protein L36 [K02919]
* rplE (PO771_18425): large subunit ribosomal protein L5 [K02931]
* rplL (PO771_18675): large subunit ribosomal protein L7/L12 [K02935]
* rplI (PO771_00165): large subunit ribosomal protein L9 [K02939]
* rpsA (PO771_12705): small subunit ribosomal protein S1 [K02945]
* rpsK (PO771_18355): small subunit ribosomal protein S11 [K02948]
* rpsL (PO771_18650): small subunit ribosomal protein S12 [K02950]
* rpsM (PO771_18360): small subunit ribosomal protein S13 [K02952]
* rpsO (PO771_07030): small subunit ribosomal protein S15 [K02956]
* rpsP (PO771_06640): small subunit ribosomal protein S16 [K02959]
* rpsQ (PO771_18440): small subunit ribosomal protein S17 [K02961]
* rpsR (PO771_00150): small subunit ribosomal protein S18 [K02963]
* rpsS (PO771_18465): small subunit ribosomal protein S19 [K02965]
* rpsB (PO771_06935): small subunit ribosomal protein S2 [K02967]
* rpsT (PO771_04760): small subunit ribosomal protein S20 [K02968]
* rpsU (PO771_05030): small subunit ribosomal protein S21 [K02970]
* rpsC (PO771_18455): small subunit ribosomal protein S3 [K02982]
* rpsD (PO771_14440): small subunit ribosomal protein S4 [K02986]
* rpsE (PO771_18400): small subunit ribosomal protein S5 [K02988]
* rpsF (PO771_00140): small subunit ribosomal protein S6 [K02990]
* rpsG (PO771_18645): small subunit ribosomal protein S7 [K02992]
* rpsH (PO771_18415): small subunit ribosomal protein S8 [K02994]
* rpsI (PO771_18300): small subunit ribosomal protein S9 [K02996]

Name of this pathway: Ribosome - Aneurinibacillus uraniidurans
KEGG pathway aud03010
Class: Genetic Information Processing > Translation
